A KEGG organism pathway
Organism: Bacteroides xylanisolvens (Prokaryotes > Bacteria > Bacteroidota > Bacteroides)
Projected from a reference pathway through KEGG orthologs, so not all of it need apply to this organism.

Reaction sequence 1
1. D-Glucose 1-phosphate => dTDP-glucose. dTTP + D-Glucose 1-phosphate <=> Diphosphate + dTDP-glucose (R02328, EC 2.7.7.24). Catalysed by glucose-1-phosphate thymidylyltransferase: BXY_03010, BXY_13590.
2. dTDP-glucose => dTDP-4-oxo-6-deoxy-D-glucose. dTDP-glucose <=> dTDP-4-oxo-6-deoxy-D-glucose + H2O (R06513, EC 4.2.1.46). Catalysed by dTDP-glucose 4,6-dehydratase: BXY_03040, BXY_13580.
3. dTDP-4-oxo-6-deoxy-D-glucose <=> dTDP-4-dehydro-beta-L-rhamnose (R06514, EC 5.1.3.13). Catalysed by dTDP-4-dehydrorhamnose 3,5-epimerase: BXY_05500.
4. dTDP-4-dehydro-beta-L-rhamnose => dTDP-L-rhamnose. dTDP-L-rhamnose + NADP+ <=> dTDP-4-dehydro-beta-L-rhamnose + NADPH + H+ (R02777, EC 1.1.1.133). Catalysed by dTDP-4-dehydrorhamnose reductase: BXY_02780, BXY_03030, BXY_47070.

Reaction sequence 2
1. GDP-mannose => GDP-4-dehydro-6-deoxy-D-mannose. GDP-mannose <=> GDP-4-dehydro-6-deoxy-D-mannose + H2O (R00888, EC 4.2.1.47). Catalysed by GDPmannose 4,6-dehydratase: BXY_03170.
2. GDP-4-dehydro-6-deoxy-D-mannose => GDP-L-fucose. GDP-L-fucose + NADP+ <=> GDP-4-dehydro-6-deoxy-D-mannose + NADPH + H+ (R05692, EC 1.1.1.271). Catalysed by GDP-L-fucose synthase: BXY_08950.

Further reactions
  UDP-glucose => UDP-glucuronate. UDP-glucose + H2O + 2 NAD+ <=> UDP-glucuronate + 2 NADH + 2 H+ (R00286, EC 1.1.1.22). Catalysed by UDPglucose 6-dehydrogenase: BXY_03150, BXY_15950, BXY_05490.
  UDP-N-acetyl-alpha-D-glucosamine <=> UDP-N-acetyl-D-mannosamine (R00420, EC 5.1.3.14). Catalysed by UDP-N-acetylglucosamine 2-epimerase (non-hydrolysing): BXY_43130, BXY_07850.
  D-Mannose 1-phosphate <=> GDP-mannose. GTP + D-Mannose 1-phosphate <=> Diphosphate + GDP-mannose (R00885, EC 2.7.7.13). Catalysed by mannose-1-phosphate guanylyltransferase: BXY_01220, BXY_19320.

Other genes on the map
  BXY_01940: UDP-galactose 4-epimerase [K01784; EC 5.1.3.2]
  BXY_16060: UDP-galactopyranose mutase [K01854; EC 5.4.99.9]
  BXY_03140: Nucleoside-diphosphate-sugar epimerases [K08679; EC 5.1.3.6]
  BXY_08450: NAD dependent epimerase/dehydratase family. [K08679; EC 5.1.3.6]
  BXY_15760: mannose-6-phosphate isomerase, type 1 [K01809; EC 5.3.1.8]
  BXY_30710: Phosphomannomutase [K01840; EC 5.4.2.8]

Compounds on the reference map, across all species
UDP-glucose; UDP-N-acetyl-alpha-D-glucosamine; UDP-alpha-D-galactose; D-Fructose 6-phosphate; GDP-mannose; D-Glucose 1-phosphate; CMP-N-acetylneuraminate; UDP-glucuronate; UDP-N-acetyl-D-galactosamine; N-Acetylneuraminate; D-Mannose 6-phosphate; GDP-L-fucose; CDP-glucose; UDP-D-galacturonate; D-Mannose 1-phosphate; N-Acetyl-D-mannosamine; dTDP-4-dehydro-beta-L-rhamnose; dTDP-glucose; UDP-N-acetyl-D-mannosamine; CDP-4-dehydro-6-deoxy-D-glucose; GDP-4-dehydro-6-deoxy-D-mannose; CDP-abequose; UDP-L-iduronate; GDP-6-deoxy-D-talose; GDP-6-deoxy-D-mannose; dTDP-6-deoxy-beta-L-talose; dTDP-L-rhamnose; CDP-3,6-dideoxy-D-glucose; CDP-3,6-dideoxy-D-mannose; UDP-alpha-D-galactofuranose; dTDP-4-amino-4,6-dideoxy-D-glucose; CDP-4-dehydro-3,6-dideoxy-D-glucose; dTDP-4-amino-4,6-dideoxy-D-galactose; N-Acetyl-alpha-D-glucosamine 1-phosphate; UDP-N-acetyl-2-amino-2-deoxy-D-glucuronate; UDP-2-acetamido-4-dehydro-2,6-dideoxyglucose; UDP-2-acetamido-4-amino-2,4,6-trideoxy-alpha-D-glucose; dTDP-4-acetamido-4,6-dideoxy-D-glucose; UDP-N-acetyl-D-mannosaminouronate; dTDP-D-fucose; dTDP-4-oxo-6-deoxy-D-glucose; dTDP-3-oxo-6-deoxy-D-glucose; dTDP-3-amino-3,6-dideoxy-D-glucose; UDP-N-acetyl-D-galactosaminuronic acid; CDP-4-dehydro-3,6-dideoxy-D-glucose epimer; CDP-ascarylose; UDP-2,3-diacetamido-2,3-dideoxy-alpha-D-glucuronate; UDP-2,3-diacetamido-2,3-dideoxy-alpha-D-mannuronate; UDP-2-acetamido-2,6-dideoxy-beta-L-arabino-hexos-4-ulose; dTDP-3-amino-3,6-dideoxy-alpha-D-galactopyranose; dTDP-3-dehydro-6-deoxy-alpha-D-galactopyranose; UDP-4-amino-4,6-dideoxy-N-acetyl-beta-L-altrosamine; UDP-2,4-bis(acetamido)-2,4,6-trideoxy-beta-L-altropyranose; 2,4-Bis(acetamido)-2,4,6-trideoxy-beta-L-altropyranose; Pseudaminic acid; CMP-pseudaminic acid; dTDP-3-acetamido-3,6-dideoxy-alpha-D-galactopyranose; UDP-2-acetamido-3-amino-2,3-dideoxy-alpha-D-glucuronate; UDP-2-acetamido-2-deoxy-alpha-D-ribo-hex-3-uluronate; dTDP-4-acetamido-4,6-dideoxy-alpha-D-galactose; GDP-4-dehydro-3,6-dideoxy-alpha-D-mannose; GDP-beta-L-colitose; GDP-4-amino-4,6-dideoxy-alpha-D-mannose; GDP-4-acetamido-4,6-dideoxy-alpha-D-mannose; dTDP-alpha-D-fucofuranose; UDP-2-acetamido-2,6-dideoxy-beta-L-talose; UDP-2-acetamido-2,6-dideoxy-beta-L-lyxo-4-hexulose; UDP-N-acetyl-beta-L-fucosamine; UDP-2-acetamido-2-deoxy-alpha-D-galacturonamide; UDP-2,3-dideoxy-2-acetamido-3-acetamidino-alpha-D-mannuronic acid; UDP-2-acetamido-4-(D-alanylamino)-2,4,6-trideoxy-alpha-D-glucopyranose; UDP-2-acetamido-4-(D-alanylamino)-2,4,6-trideoxy-alpha-D-mannopyranose; 2-Acetamido-4-(D-alanylamino)-2,4,6-trideoxy-D-mannopyranose; 5-N-Acetyl-7-N-(D-alanyl)-legionaminic acid; CMP-5-N-acetyl-7-N-(D-alanyl)-legionaminic acid; UDP-2,4-diacetamido-2,4,6-trideoxy-beta-L-idose; UDP-2,4-diacetamido-2,4,6-trideoxy-beta-L-gulose; 2,4-Diacetamido-2,4,6-trideoxy-beta-L-gulose; 5,7-Diacetamido-3,5,7,9-tetradeoxy-L-glycero-D-galacto-non-2-ulosonic acid; CMP-5,7-diacetamido-3,5,7,9-tetradeoxy-L-glycero-D-galacto-non-2-ulosonic acid; dTDP-3-acetamido-3,6-dideoxy-alpha-D-glucose; UDP-2-acetamido-2,6-dideoxy-beta-L-mannose; UDP-2-acetamido-2,6-dideoxy-beta-L-glucose; UDP-2-acetamido-2,6-dideoxy-alpha-D-galactose; UDP-2-acetamido-2,6-dideoxy-alpha-D-glucose; UDP-2,6-dideoxy-2-acetamidino-beta-L-galactose; UDP-4-amino-4,6-dideoxy-N-acetyl-beta-L-idosamine; GDP-N-formyl-alpha-D-perosamine; UDP-2-acetamido-4-amino-2,4,6-trideoxy-D-galactose; UDP-2-acetamido-2-deoxy-L-altruronic acid

Name of this pathway: O-Antigen nucleotide sugar biosynthesis - Bacteroides xylanisolvens
KEGG pathway bxy00541
Class: Metabolism > Glycan biosynthesis and metabolism

The O-antigen is a repetitive glycan polymer with a repeat unit of two to six sugar residues, and comprises the outermost and immunogenic domain of the lipopolysaccharide (map00540). Most of the sugar residues are derived from nucleotide sugars and the genes for their biosynthesis seem to be well conserved among Gram-negative bacterial species. They include UDP-sugars synthesized from Glc-1P via UDP-Glc or from GlcNAc-1P via UDP-GlcNAc, GDP-sugars synthesized from Fru-6P via GDP-Man, and dTDP-sugars and CDP-sugars synthesized from Glc-1P via dTDP-Glc and CDP-Glc, respectively. CMP-sugars are also synthesized from UDP-GlcNAc. The O-antigen nucleotide sugar biosynthesis genes often form gene clusters with glycosyltransferase genes and other processing genes such as for translocation and polymerization.

Modules complete in this genome
  CMP-KDO biosynthesis, ribulose-5P => CMP-KDO (M00063)
  dTDP-L-Rha biosynthesis, Glc-1P => dTDP-L-Rha (M00793)
  GDP-L-Fuc biosynthesis, GDP-Man => GDP-L-Fuc (M01016)

Related pathways
  Amino sugar and nucleotide sugar metabolism
